Organism: Vaccinium macrocarpon
Source: MapMan bin assignment (PLAZA 5.0)

Genes assigned to this bin (1):
- vmacro07487

MapMan bin: RNA processing > organelle machinery > plastidial mRNA stabilisation > ribonucleoprotein (CP33a)
Identifier: 16.11.2.3
Parent bin: RNA processing > organelle machinery > plastidial mRNA stabilisation
